# Protein modification

Organism: Olea europaea
Source: MapMan bin assignment (PLAZA 5.0)

Protein modification > glycosylation (88):
- Oeu062141.1
- Oeu001810.2
- Oeu048346.1
- Oeu030776.1
- Oeu060906.1
- Oeu035425.1
- Oeu052680.1
- Oeu034889.1
- Oeu024944.1
- Oeu005676.1
- Oeu043882.1
- Oeu010591.2
- Oeu012287.1
- Oeu033245.1
- Oeu041995.3
- Oeu038921.1
- Oeu035365.1
- Oeu052385.1
- Oeu062065.1
- Oeu022469.1
- Oeu050233.1
- Oeu027093.1
- Oeu007200.1
- Oeu059263.1
- Oeu060416.1
- Oeu033862.1
- Oeu014465.1
- Oeu016872.1
- Oeu061361.2
- Oeu051534.1
- Oeu011273.2
- Oeu053106.2
- Oeu015209.3
- Oeu010891.1
- Oeu052043.2
- Oeu042546.1
- Oeu060339.1
- Oeu031026.1
- Oeu016696.2
- Oeu006117.1
- Oeu045484.1
- Oeu019032.1
- Oeu032561.1
- Oeu001227.1
- Oeu002771.1
- Oeu016939.1
- Oeu024347.1
- Oeu020768.3
- Oeu064381.1
- Oeu054012.1
- Oeu022426.1
- Oeu036053.1
- Oeu018486.2
- Oeu044427.1
- Oeu037443.2
- Oeu049526.1
- Oeu035116.1
- Oeu029897.2
- Oeu050929.2
- Oeu036881.1
- Oeu047838.2
- Oeu034727.1
- Oeu057167.1
- Oeu007480.1
- Oeu036882.3
- Oeu000693.1
- Oeu016525.1
- Oeu033614.1
- Oeu040958.1
- Oeu057077.1
- Oeu022187.1
- Oeu028276.1
- Oeu019656.1
- Oeu064356.1
- Oeu057079.1
- Oeu031319.1
- Oeu021219.1
- Oeu020242.1
- Oeu006922.2
- Oeu038855.1
- Oeu023969.1
- Oeu002933.1
- Oeu034888.1
- Oeu018164.2
- Oeu064382.1
- Oeu019622.1
- Oeu014466.1
- Oeu053162.2

Protein modification > methylation (5):
- Oeu033041.1
- Oeu003437.1
- Oeu020426.1
- Oeu048537.1
- Oeu034106.1

Protein modification > targeting peptide maturation (50):
Oeu053732.1 Oeu058917.1 Oeu050452.1 Oeu013430.1 Oeu029900.3 Oeu018244.1 Oeu000326.2 Oeu028262.3 Oeu023031.1 Oeu055877.2 Oeu019947.1 Oeu053848.2 Oeu061650.1 Oeu055162.1 Oeu036909.1 Oeu021517.2 Oeu007746.3 Oeu044872.1 Oeu021462.4 Oeu028456.1 Oeu039001.1 Oeu024652.1 Oeu011639.1 Oeu000373.1 Oeu052794.1
Oeu013429.1 Oeu000865.2 Oeu006159.1 Oeu058083.1 Oeu036248.1 Oeu036600.2 Oeu043280.2 Oeu007114.1 Oeu054646.1 Oeu021716.2 Oeu030291.2 Oeu039509.1 Oeu009576.1 Oeu052792.1 Oeu007557.1 Oeu004242.1 Oeu007277.1 Oeu058444.1 Oeu000339.1 Oeu050125.1 Oeu027745.1 Oeu008739.3 Oeu025901.1 Oeu015114.3 Oeu036632.1

Protein modification > cysteine disulfide formation (23):
Oeu028237.2 Oeu054513.2 Oeu019256.1 Oeu033504.1 Oeu010999.1 Oeu013707.1 Oeu037851.1 Oeu007283.1 Oeu037757.1 Oeu025371.1 Oeu044332.1 Oeu043941.1 Oeu007334.1 Oeu031301.1 Oeu064809.1 Oeu059103.2 Oeu004307.1 Oeu059445.1 Oeu021211.1 Oeu012550.1 Oeu037446.1 Oeu053701.1 Oeu002869.1

Protein modification > protein folding (58):
Oeu050064.1, Oeu055657.1, Oeu014248.1, Oeu001319.1, Oeu032137.1, Oeu003830.4, Oeu010258.1, Oeu002270.1, Oeu024648.1, Oeu014461.1, Oeu057678.1, Oeu014162.1, Oeu031869.1, Oeu061700.1, Oeu056450.4, Oeu003626.1, Oeu030546.3, Oeu005465.2, Oeu014456.1, Oeu019878.2, Oeu058907.1, Oeu026288.1, Oeu026379.1, Oeu035545.1, Oeu016798.2,
Oeu012229.1, Oeu019861.1, Oeu042187.1, Oeu054971.1, Oeu060418.1, Oeu057855.1, Oeu013322.1, Oeu016875.3, Oeu061965.1, Oeu022503.1, Oeu027061.1, Oeu064134.1, Oeu043064.1, Oeu060412.1, Oeu024171.1, Oeu028402.1, Oeu025664.3, Oeu021921.1, Oeu035303.1, Oeu052447.1, Oeu062504.1, Oeu014585.1, Oeu042583.1, Oeu055670.1, Oeu006649.1,
Oeu018620.1, Oeu038293.2, Oeu045538.1, Oeu045328.2, Oeu064757.3, Oeu053076.2, Oeu057851.2, Oeu050729.1

Protein modification > acetylation (14):
Oeu058744.1 Oeu032496.1 Oeu019275.2 Oeu031347.1 Oeu048678.3 Oeu052176.1 Oeu007515.1 Oeu027574.2 Oeu014596.2 Oeu063956.1 Oeu014386.1 Oeu047872.1 Oeu033496.1 Oeu047606.1

Protein modification > lipidation (33):
Oeu035829.1, Oeu039334.1, Oeu011324.1, Oeu018495.2, Oeu035883.1, Oeu008555.1, Oeu022026.1, Oeu048621.1, Oeu035674.1, Oeu035785.1, Oeu031248.3, Oeu054834.1, Oeu009690.1, Oeu046543.3, Oeu039946.4, Oeu004708.3, Oeu011664.1, Oeu063995.1, Oeu037874.1, Oeu013174.2, Oeu041151.1, Oeu028192.1, Oeu030978.1, Oeu015292.1, Oeu009688.1,
Oeu058694.1, Oeu058695.3, Oeu058582.1, Oeu028131.2, Oeu031853.1, Oeu023098.1, Oeu028019.1, Oeu004556.1

Protein modification > phosphorylation (1300):
Oeu029329.1 Oeu012137.1 Oeu021123.1 Oeu006362.1 Oeu064872.1 Oeu032032.1 Oeu048286.1 Oeu038025.2 Oeu064374.1 Oeu047696.1 Oeu046619.1 Oeu050590.1 Oeu035666.1 Oeu059804.1 Oeu022258.1 Oeu029585.1 Oeu056091.1 Oeu063618.2 Oeu001286.1 Oeu059915.1 Oeu042588.1 Oeu013616.1 Oeu037761.1 Oeu002778.1 Oeu009582.1
Oeu022459.1 Oeu023928.1 Oeu034808.1 Oeu039902.1 Oeu021029.1 Oeu005324.1 Oeu017166.1 Oeu048885.1 Oeu050796.1 Oeu017625.1 Oeu048098.1 Oeu023730.1 Oeu001005.1 Oeu050347.1 Oeu043735.1 Oeu030134.1 Oeu030063.1 Oeu048807.1 Oeu049749.2 Oeu006683.1 Oeu021970.1 Oeu044476.2 Oeu043891.1 Oeu041165.2 Oeu037838.1
Oeu025613.1 Oeu018580.2 Oeu020054.1 Oeu032126.1 Oeu052398.1 Oeu015550.1 Oeu000374.1 Oeu001974.1 Oeu047673.1 Oeu035138.1 Oeu021582.1 Oeu024505.1 Oeu024866.1 Oeu010828.1 Oeu037458.1 Oeu063845.1 Oeu024752.1 Oeu029040.2 Oeu003939.3 Oeu002458.1 Oeu037115.1 Oeu046821.1 Oeu034331.1 Oeu058639.4 Oeu016545.1
Oeu017005.1 Oeu015103.2 Oeu036201.1 Oeu004352.1 Oeu048707.1 Oeu057856.1 Oeu061726.1 Oeu030083.1 Oeu017808.1 Oeu055714.1 Oeu035852.2 Oeu051866.1 Oeu057680.3 Oeu000134.1 Oeu047115.2 Oeu038741.1 Oeu039978.2 Oeu032120.1 Oeu039064.4 Oeu055471.1 Oeu045043.2 Oeu005008.1 Oeu030366.1 Oeu016148.1 Oeu043840.1
Oeu030153.1 Oeu061819.1 Oeu046721.1 Oeu050683.1 Oeu054685.1 Oeu005642.1 Oeu027672.1 Oeu003448.1 Oeu057549.1 Oeu009476.1 Oeu018644.1 Oeu046715.1 Oeu032286.2 Oeu061658.1 Oeu014146.2 Oeu002200.1 Oeu009801.1 Oeu044642.3 Oeu042582.1 Oeu039716.3 Oeu002782.1 Oeu036852.1 Oeu035544.1 Oeu031573.1 Oeu052643.3
Oeu032513.2 Oeu036755.1 Oeu037619.1 Oeu051195.1 Oeu019392.1 Oeu043684.1 Oeu022132.1 Oeu041766.1 Oeu017803.1 Oeu009046.1 Oeu057261.1 Oeu020882.1 Oeu032533.1 Oeu030611.2 Oeu031760.1 Oeu019462.1 Oeu008244.1 Oeu019179.1 Oeu047357.1 Oeu038378.2 Oeu062886.1 Oeu060443.1 Oeu033453.3 Oeu058151.2 Oeu023274.1
Oeu056723.1 Oeu064510.1 Oeu042939.1 Oeu011903.2 Oeu038377.1 Oeu010973.1 Oeu049835.1 Oeu019671.4 Oeu018572.1 Oeu032011.1 Oeu044973.2 Oeu014527.1 Oeu012457.2 Oeu039917.3 Oeu018731.1 Oeu034471.1 Oeu025122.1 Oeu009170.1 Oeu011255.1 Oeu023455.2 Oeu010942.1 Oeu009701.1 Oeu053142.1 Oeu011285.1 Oeu008636.1
Oeu024196.1 Oeu005174.1 Oeu003035.3 Oeu025051.1 Oeu047924.1 Oeu058210.1 Oeu020984.1 Oeu036662.1 Oeu050586.1 Oeu046936.1 Oeu043390.1 Oeu055958.1 Oeu012384.1 Oeu017627.1 Oeu038814.1 Oeu041266.1 Oeu001393.1 Oeu057321.1 Oeu053483.1 Oeu004881.1 Oeu038670.2 Oeu004898.1 Oeu010626.1 Oeu006759.1 Oeu036499.1
Oeu005711.1 Oeu064873.1 Oeu023209.1 Oeu058736.3 Oeu046549.1 Oeu028344.1 Oeu012554.1 Oeu043554.1 Oeu040524.1 Oeu044324.1 Oeu049172.1 Oeu024924.2 Oeu001845.1 Oeu031798.1 Oeu006777.1 Oeu003650.1 Oeu049941.3 Oeu053905.1 Oeu009808.1 Oeu026239.1 Oeu025921.1 Oeu036977.1 Oeu035528.1 Oeu027814.1 Oeu050383.1
Oeu003264.2 Oeu040989.1 Oeu049240.1 Oeu018155.1 Oeu002688.1 Oeu050601.1 Oeu024880.1 Oeu027292.2 Oeu001399.1 Oeu064114.1 Oeu059777.1 Oeu000518.1 Oeu020243.1 Oeu060438.1 Oeu026972.1 Oeu003625.2 Oeu028592.3 Oeu036350.1 Oeu000740.1 Oeu009955.1 Oeu002442.1 Oeu046529.3 Oeu030637.1 Oeu008682.1 Oeu004965.1
Oeu040547.1 Oeu001979.1 Oeu040243.1 Oeu021714.1 Oeu037824.1 Oeu002710.1 Oeu001449.1 Oeu060309.1 Oeu036950.1 Oeu022845.1 Oeu003782.1 Oeu049115.1 Oeu030891.1 Oeu059513.1 Oeu030902.1 Oeu060661.1 Oeu042796.1 Oeu020164.1 Oeu017785.2 Oeu014167.2 Oeu013132.1 Oeu018038.1 Oeu015250.1 Oeu021692.1 Oeu012218.1
Oeu025408.1 Oeu037307.1 Oeu014517.3 Oeu038346.1 Oeu058978.2 Oeu062390.1 Oeu019460.1 Oeu011049.1 Oeu035922.1 Oeu035159.1 Oeu057640.1 Oeu006885.1 Oeu029434.1 Oeu038662.1 Oeu031963.1 Oeu035048.2 Oeu012403.3 Oeu000457.2 Oeu004155.1 Oeu028929.2 Oeu060930.1 Oeu011366.1 Oeu036368.1 Oeu049983.2 Oeu054778.1
Oeu012679.1 Oeu027004.1 Oeu002519.1 Oeu047513.2 Oeu028382.3 Oeu049724.1 Oeu034552.1 Oeu040908.1 Oeu056280.1 Oeu020663.1 Oeu043300.3 Oeu043897.1 Oeu064874.1 Oeu020342.2 Oeu001550.1 Oeu064870.1 Oeu057808.1 Oeu033948.1 Oeu033327.1 Oeu001588.1 Oeu062926.3 Oeu031764.3 Oeu013499.1 Oeu051129.2 Oeu045859.1
Oeu021844.3 Oeu030275.1 Oeu015770.1 Oeu031877.1 Oeu054615.2 Oeu003527.1 Oeu053407.1 Oeu017817.1 Oeu045733.1 Oeu002756.2 Oeu020350.1 Oeu019395.1 Oeu057319.1 Oeu015674.3 Oeu040935.1 Oeu033134.1 Oeu007087.1 Oeu009487.1 Oeu005985.1 Oeu059145.1 Oeu019355.1 Oeu053965.1 Oeu031447.1 Oeu058163.1 Oeu012432.1
Oeu001855.1 Oeu059137.1 Oeu012134.1 Oeu007031.1 Oeu033841.1 Oeu035735.1 Oeu062301.1 Oeu059172.1 Oeu010162.1 Oeu026654.2 Oeu018302.1 Oeu064703.1 Oeu018145.1 Oeu016978.1 Oeu024125.1 Oeu016500.2 Oeu009680.2 Oeu026940.1 Oeu055707.1 Oeu044779.2 Oeu038066.1 Oeu028786.1 Oeu035914.1 Oeu011927.1 Oeu017648.1
Oeu059159.1 Oeu045179.1 Oeu031784.1 Oeu017570.3 Oeu013602.1 Oeu056806.1 Oeu050309.1 Oeu029670.3 Oeu003555.1 Oeu030793.1 Oeu039866.1 Oeu012103.1 Oeu001170.1 Oeu058494.1 Oeu055307.1 Oeu022215.1 Oeu028930.1 Oeu004446.1 Oeu015993.1 Oeu004773.1 Oeu026919.1 Oeu032025.1 Oeu011059.1 Oeu038926.2 Oeu060864.1
Oeu039540.1 Oeu025971.1 Oeu053118.1 Oeu017964.1 Oeu044861.1 Oeu001741.1 Oeu033578.1 Oeu038201.1 Oeu025367.1 Oeu005498.1 Oeu039646.2 Oeu026918.1 Oeu027639.1 Oeu040794.4 Oeu050399.1 Oeu031145.1 Oeu004406.2 Oeu014006.1 Oeu014009.1 Oeu031364.1 Oeu034715.1 Oeu002654.1 Oeu026737.1 Oeu047308.1 Oeu009102.1
Oeu017810.1 Oeu043388.2 Oeu018598.1 Oeu034983.1 Oeu023277.1 Oeu055279.1 Oeu027296.1 Oeu015174.2 Oeu047408.1 Oeu025533.1 Oeu055695.3 Oeu026197.1 Oeu044137.1 Oeu054553.1 Oeu059138.1 Oeu025399.1 Oeu061271.1 Oeu061689.1 Oeu005092.1 Oeu004070.1 Oeu029258.2 Oeu010105.1 Oeu042011.1 Oeu049158.1 Oeu018809.1
Oeu036379.1 Oeu051418.2 Oeu016550.2 Oeu044592.1 Oeu063917.1 Oeu003215.1 Oeu058230.1 Oeu000115.1 Oeu041835.2 Oeu011416.1 Oeu040865.1 Oeu019382.1 Oeu043047.2 Oeu001077.2 Oeu048951.1 Oeu030156.1 Oeu008681.1 Oeu000144.2 Oeu002251.1 Oeu028343.1 Oeu040546.1 Oeu052152.2 Oeu036397.1 Oeu029237.1 Oeu036313.1
Oeu027191.2 Oeu032857.1 Oeu019093.1 Oeu020318.1 Oeu011337.1 Oeu038754.1 Oeu052713.1 Oeu058509.1 Oeu059178.1 Oeu022384.3 Oeu046889.1 Oeu033804.2 Oeu058748.4 Oeu048945.1 Oeu044235.1 Oeu045755.1 Oeu026306.3 Oeu023284.1 Oeu059600.1 Oeu019433.1 Oeu020753.1 Oeu036194.1 Oeu050660.1 Oeu055738.1 Oeu029209.1
Oeu050146.1 Oeu040947.3 Oeu000918.2 Oeu024213.1 Oeu046060.1 Oeu050794.1 Oeu012135.1 Oeu006769.1 Oeu016729.1 Oeu043180.1 Oeu049403.1 Oeu032077.1 Oeu058318.1 Oeu028976.1 Oeu063850.1 Oeu026028.1 Oeu034100.1 Oeu044429.1 Oeu000703.2 Oeu002250.1 Oeu009282.1 Oeu024398.1 Oeu014811.1 Oeu007764.2 Oeu054428.1
Oeu042707.1 Oeu020278.1 Oeu008123.1 Oeu046787.1 Oeu036125.1 Oeu017205.1 Oeu064407.1 Oeu044794.1 Oeu059294.1 Oeu041680.1 Oeu049151.1 Oeu019016.1 Oeu011374.1 Oeu029797.1 Oeu033580.1 Oeu028634.1 Oeu036389.1 Oeu013959.1 Oeu022021.1 Oeu057092.3 Oeu028716.1 Oeu030010.1 Oeu031458.2 Oeu002735.1 Oeu060638.1
Oeu055720.1 Oeu048826.3 Oeu055464.1 Oeu019721.1 Oeu039569.2 Oeu025167.1 Oeu063557.2 Oeu002237.1 Oeu044818.1 Oeu016361.2 Oeu047176.2 Oeu007414.1 Oeu029296.2 Oeu043701.2 Oeu017804.1 Oeu024710.1 Oeu023443.1 Oeu053404.1 Oeu052058.1 Oeu041456.1 Oeu033663.1 Oeu013590.1 Oeu055725.1 Oeu043144.1 Oeu004588.1
Oeu011130.1 Oeu017436.1 Oeu021301.1 Oeu002816.1 Oeu006614.1 Oeu026823.1 Oeu022702.2 Oeu031456.1 Oeu026201.1 Oeu031208.1 Oeu009038.1 Oeu052721.1 Oeu016679.1 Oeu018376.1 Oeu036920.2 Oeu025910.2 Oeu002974.1 Oeu004299.1 Oeu007122.1 Oeu009586.1 Oeu054395.2 Oeu052617.1 Oeu056647.1 Oeu040548.1 Oeu006120.1
Oeu009128.1 Oeu040014.3 Oeu033844.1 Oeu050435.4 Oeu025467.2 Oeu018966.4 Oeu037263.1 Oeu051082.2 Oeu004688.1 Oeu018165.1 Oeu055097.3 Oeu059169.1 Oeu060496.2 Oeu058387.1 Oeu019109.1 Oeu050085.1 Oeu019529.1 Oeu019404.1 Oeu007670.1 Oeu056110.1 Oeu009651.1 Oeu051059.1 Oeu020311.2 Oeu002492.3 Oeu006776.1
Oeu036337.2 Oeu052081.1 Oeu046788.1 Oeu045019.1 Oeu015009.1 Oeu020075.1 Oeu060656.1 Oeu041081.1 Oeu010777.1 Oeu047665.1 Oeu023764.1 Oeu009895.2 Oeu017107.3 Oeu057999.2 Oeu037024.1 Oeu036373.1 Oeu052979.1 Oeu041174.1 Oeu031420.1 Oeu022502.1 Oeu006778.2 Oeu061270.1 Oeu058771.1 Oeu049718.1 Oeu061974.1
Oeu003170.1 Oeu036084.1 Oeu006774.1 Oeu051993.2 Oeu038934.1 Oeu044977.2 Oeu025750.1 Oeu031064.1 Oeu000952.1 Oeu036960.1 Oeu020125.1 Oeu011092.1 Oeu003237.1 Oeu052463.1 Oeu024438.1 Oeu032898.1 Oeu038183.1 Oeu022305.1 Oeu054333.1 Oeu024916.1 Oeu036735.1 Oeu050592.1 Oeu034719.1 Oeu001844.1 Oeu014534.1
Oeu015997.2 Oeu061922.1 Oeu050266.1 Oeu055655.1 Oeu059289.1 Oeu051492.1 Oeu056522.1 Oeu003943.2 Oeu043112.1 Oeu029416.2 Oeu019092.1 Oeu042432.1 Oeu004432.1 Oeu060890.1 Oeu012106.1 Oeu015225.1 Oeu026359.1 Oeu059055.1 Oeu022471.1 Oeu023426.1 Oeu006862.1 Oeu053906.1 Oeu053063.1 Oeu026208.1 Oeu011369.1
Oeu041175.1 Oeu037195.1 Oeu057746.1 Oeu002944.1 Oeu023847.1 Oeu014833.1 Oeu060893.1 Oeu012711.1 Oeu042215.1 Oeu060373.1 Oeu018146.1 Oeu017951.1 Oeu028182.1 Oeu061231.1 Oeu051078.1 Oeu007594.1 Oeu016904.2 Oeu041665.1 Oeu002930.1 Oeu026677.1 Oeu023517.1 Oeu035104.1 Oeu011766.1 Oeu017268.1 Oeu005639.1
Oeu052164.1 Oeu062391.1 Oeu008959.1 Oeu004874.1 Oeu049106.2 Oeu042029.1 Oeu042801.1 Oeu064330.1 Oeu029647.2 Oeu051680.1 Oeu026350.1 Oeu061654.1 Oeu030769.2 Oeu007123.1 Oeu029475.1 Oeu048248.1 Oeu064655.1 Oeu028698.1 Oeu031857.2 Oeu011689.1 Oeu058468.1 Oeu059927.1 Oeu022524.1 Oeu060148.1 Oeu012284.1
Oeu036404.1 Oeu052041.1 Oeu009921.1 Oeu050491.1 Oeu050797.1 Oeu009418.1 Oeu013135.1 Oeu008121.1 Oeu043323.1 Oeu044711.1 Oeu032113.1 Oeu046644.1 Oeu057320.1 Oeu031311.1 Oeu049923.1 Oeu041184.1 Oeu015557.1 Oeu041263.1 Oeu018040.1 Oeu017558.1 Oeu019308.1 Oeu049282.2 Oeu017315.1 Oeu040745.1 Oeu009741.1
Oeu062201.1 Oeu062061.1 Oeu057050.1 Oeu025764.3 Oeu036070.3 Oeu040554.1 Oeu016240.4 Oeu001758.1 Oeu042592.2 Oeu017387.1 Oeu025261.1 Oeu029311.3 Oeu058844.1 Oeu005170.1 Oeu032925.1 Oeu017336.1 Oeu060498.1 Oeu030001.1 Oeu001098.1 Oeu015890.1 Oeu005337.1 Oeu005840.1 Oeu038304.1 Oeu064779.1 Oeu041380.1
Oeu041650.1 Oeu019945.2 Oeu006092.1 Oeu048366.1 Oeu022780.1 Oeu028992.1 Oeu053171.1 Oeu043439.1 Oeu058153.1 Oeu034811.1 Oeu047271.2 Oeu060710.1 Oeu050893.3 Oeu041188.1 Oeu050372.1 Oeu013946.1 Oeu042426.1 Oeu054277.1 Oeu054007.1 Oeu013830.1 Oeu026955.4 Oeu063327.1 Oeu011325.2 Oeu061522.1 Oeu036930.1
Oeu016902.2 Oeu025762.1 Oeu027997.1 Oeu002296.1 Oeu013520.2 Oeu057692.1 Oeu001589.1 Oeu058921.1 Oeu059175.1 Oeu058445.2 Oeu040013.1 Oeu038700.2 Oeu015886.1 Oeu048837.1 Oeu010413.1 Oeu023070.1 Oeu000082.1 Oeu048033.1 Oeu040124.1 Oeu008683.1 Oeu004244.1 Oeu048639.1 Oeu050931.1 Oeu018538.1 Oeu064568.1
Oeu050080.1 Oeu016886.1 Oeu000098.1 Oeu001378.1 Oeu026993.1 Oeu013264.1 Oeu014699.1 Oeu025532.3 Oeu055237.1 Oeu046102.1 Oeu038751.1 Oeu063989.1 Oeu038313.1 Oeu025637.1 Oeu029121.1 Oeu021026.1 Oeu040079.1 Oeu050748.1 Oeu008316.1 Oeu001127.1 Oeu032249.1 Oeu036496.2 Oeu064311.1 Oeu061537.1 Oeu037476.1
Oeu020820.1 Oeu052564.1 Oeu056090.1 Oeu001384.2 Oeu017318.1 Oeu000845.1 Oeu030049.1 Oeu013826.2 Oeu058156.1 Oeu035397.3 Oeu026043.2 Oeu060434.1 Oeu017181.1 Oeu009442.1 Oeu048576.1 Oeu029112.2 Oeu054150.1 Oeu028633.1 Oeu046175.1 Oeu058486.1 Oeu058233.1 Oeu064780.1 Oeu033133.1 Oeu036728.2 Oeu048105.1
Oeu015175.2 Oeu059776.1 Oeu001632.2 Oeu003578.1 Oeu036071.3 Oeu023560.1 Oeu021621.1 Oeu023347.1 Oeu024437.1 Oeu007863.1 Oeu018706.1 Oeu043410.3 Oeu055732.2 Oeu059250.1 Oeu019753.1 Oeu037959.1 Oeu029457.1 Oeu059551.1 Oeu063376.1 Oeu038639.1 Oeu041179.1 Oeu008151.1 Oeu021110.1 Oeu033927.2 Oeu012663.1
Oeu058646.1 Oeu025480.1 Oeu045730.1 Oeu053302.1 Oeu036382.1 Oeu055704.1 Oeu013719.2 Oeu035845.1 Oeu034945.1 Oeu023530.1 Oeu056774.1 Oeu035310.1 Oeu057023.1 Oeu017815.1 Oeu058995.2 Oeu041223.1 Oeu024513.3 Oeu003425.1 Oeu062446.1 Oeu046569.1 Oeu040046.1 Oeu033998.1 Oeu057673.2 Oeu058838.1 Oeu005205.1
Oeu001865.1 Oeu038812.2 Oeu059165.1 Oeu034170.1 Oeu036220.1 Oeu058709.1 Oeu040178.1 Oeu061233.1 Oeu011953.1 Oeu044052.1 Oeu036665.1 Oeu019978.1 Oeu055739.1 Oeu021841.1 Oeu040237.1 Oeu046550.1 Oeu052180.1 Oeu004339.2 Oeu058675.1 Oeu007494.1 Oeu023979.1 Oeu023994.1 Oeu009254.1 Oeu016184.1 Oeu030845.1
Oeu039596.1 Oeu015099.1 Oeu050199.1 Oeu023247.1 Oeu027217.1 Oeu027422.1 Oeu032528.1 Oeu010182.1 Oeu052017.1 Oeu006780.4 Oeu001337.1 Oeu055168.1 Oeu018665.1 Oeu007686.1 Oeu000539.1 Oeu013046.1 Oeu041699.1 Oeu039107.1 Oeu000751.1 Oeu050332.1 Oeu044261.1 Oeu017865.1 Oeu025153.1 Oeu057397.3 Oeu053775.1
Oeu034868.1 Oeu019147.2 Oeu048730.1 Oeu000909.1 Oeu012026.2 Oeu063852.1 Oeu020762.1 Oeu058498.1 Oeu018256.1 Oeu015151.1 Oeu015909.1 Oeu005845.1 Oeu010203.1 Oeu038205.1 Oeu035499.1 Oeu026859.1 Oeu061242.1 Oeu037985.1 Oeu049734.1 Oeu019916.3 Oeu013458.1 Oeu038061.1 Oeu049794.1 Oeu046552.2 Oeu010623.1
Oeu033845.1 Oeu052461.1 Oeu026794.1 Oeu001034.2 Oeu063554.1 Oeu012675.1 Oeu064384.1 Oeu046940.1 Oeu048786.1 Oeu026289.1 Oeu037379.1 Oeu056674.1 Oeu021244.1 Oeu023851.2 Oeu002687.1 Oeu057196.3 Oeu021990.1 Oeu026800.1 Oeu022130.1 Oeu041648.2 Oeu033150.1 Oeu036073.1 Oeu034485.1 Oeu057624.1 Oeu033692.1
Oeu041292.1 Oeu056006.2 Oeu046061.1 Oeu059164.1 Oeu002169.1 Oeu035065.1 Oeu015277.3 Oeu040624.1 Oeu055308.1 Oeu033118.1 Oeu023919.1 Oeu048546.1 Oeu027229.1 Oeu045636.2 Oeu015008.1 Oeu002110.2 Oeu039386.1 Oeu001803.1 Oeu006886.1 Oeu010394.1 Oeu003406.1 Oeu006964.1 Oeu041433.1 Oeu046410.1 Oeu054832.1
Oeu041509.1 Oeu007573.1 Oeu052321.2 Oeu053248.1 Oeu051996.1 Oeu001079.2 Oeu060073.3 Oeu046620.2 Oeu058302.2 Oeu039905.1 Oeu012548.3 Oeu045088.1 Oeu062521.1 Oeu021833.1 Oeu063570.1 Oeu006853.1 Oeu034672.1 Oeu043370.1 Oeu059157.1 Oeu056724.1 Oeu039863.2 Oeu030594.1 Oeu003449.1 Oeu007824.1 Oeu050350.1
Oeu063840.3 Oeu064595.2 Oeu028542.1 Oeu033186.1 Oeu009564.1 Oeu042130.1 Oeu052804.1 Oeu000634.1 Oeu041894.1 Oeu010901.1 Oeu055613.1 Oeu036611.1 Oeu054968.1 Oeu062169.2 Oeu046822.1 Oeu055734.1 Oeu041191.1 Oeu050715.1 Oeu057146.1 Oeu026480.1 Oeu017124.1 Oeu001631.1 Oeu041604.1 Oeu060508.1 Oeu048242.1
Oeu043114.1 Oeu046247.1 Oeu047268.1 Oeu027677.2 Oeu050593.1 Oeu033577.1 Oeu012740.1 Oeu052115.1 Oeu000409.1 Oeu014350.1 Oeu058108.1 Oeu024975.1 Oeu061701.1 Oeu038429.1 Oeu059875.1 Oeu021455.1 Oeu032715.1 Oeu009805.1 Oeu021114.1 Oeu024990.1 Oeu035744.1 Oeu023820.1 Oeu000308.1 Oeu001956.4 Oeu002420.1
Oeu016988.1 Oeu041641.1 Oeu052753.1 Oeu010168.1 Oeu001448.1 Oeu013607.1 Oeu061770.1 Oeu054974.1 Oeu002986.1 Oeu041619.1 Oeu004140.1 Oeu012640.1 Oeu022740.1 Oeu003241.1 Oeu011805.1 Oeu036378.1 Oeu037369.1 Oeu022514.1 Oeu028358.1 Oeu054147.1 Oeu060323.2 Oeu003676.1 Oeu060504.1 Oeu013266.1 Oeu032733.1
Oeu024764.1 Oeu005596.1 Oeu033771.1 Oeu055705.1 Oeu052978.1 Oeu005089.2 Oeu049984.1 Oeu022120.1 Oeu051624.1 Oeu009855.2 Oeu061588.2 Oeu034396.2 Oeu015276.1 Oeu063086.1 Oeu004329.1 Oeu016659.2 Oeu050864.1 Oeu042775.1 Oeu063273.1 Oeu028969.1 Oeu026472.1 Oeu016705.1 Oeu063904.1 Oeu044428.1 Oeu004870.3
Oeu033691.1 Oeu036558.1 Oeu057779.1 Oeu046665.1 Oeu013147.1 Oeu029547.1 Oeu040939.2 Oeu052593.2 Oeu064530.2 Oeu038821.1 Oeu025538.1 Oeu053749.1 Oeu041194.1 Oeu025470.3 Oeu039153.1 Oeu028210.4 Oeu022975.1 Oeu057298.2 Oeu033803.1 Oeu008137.1 Oeu032815.1 Oeu016876.1 Oeu023275.1 Oeu058463.2 Oeu035274.2
Oeu010091.1 Oeu033298.1 Oeu036595.1 Oeu037314.4 Oeu030087.2 Oeu021075.6 Oeu007016.1 Oeu005972.1 Oeu042702.4 Oeu033156.1 Oeu003956.1 Oeu048841.1 Oeu049339.1 Oeu029429.1 Oeu039949.1 Oeu001512.2 Oeu002978.1 Oeu017996.1 Oeu057351.1 Oeu030861.1 Oeu041267.1 Oeu033909.1 Oeu050752.2 Oeu020053.1 Oeu056958.1
Oeu016660.2 Oeu029437.1 Oeu008781.1 Oeu062899.1 Oeu033068.1 Oeu022887.3 Oeu019198.1 Oeu061257.1 Oeu049159.1 Oeu023531.1 Oeu024608.1 Oeu027728.2 Oeu005843.1 Oeu056726.1 Oeu042516.1 Oeu051575.1 Oeu047377.1 Oeu015095.1 Oeu012158.1 Oeu000507.1 Oeu030813.2 Oeu037685.1 Oeu030559.1 Oeu039229.2 Oeu037427.1
Oeu027655.3 Oeu045423.2 Oeu060462.1 Oeu055855.1 Oeu005184.1 Oeu027796.2 Oeu053895.1 Oeu031878.1 Oeu006684.1 Oeu016140.2 Oeu061379.1 Oeu031362.5 Oeu048589.2 Oeu018717.1 Oeu058508.1 Oeu055735.1 Oeu030035.2 Oeu028042.1 Oeu001726.1 Oeu032895.1 Oeu014363.1 Oeu033063.1 Oeu022084.1 Oeu009179.1 Oeu064075.3

Protein modification > ADP-ribosylation (5):
Oeu050305.2, Oeu046674.1, Oeu022914.1, Oeu002382.1, Oeu032317.1

Protein modification > tyrosine sulfation (4):
Oeu014003.1, Oeu030194.1, Oeu001281.1, Oeu037301.1

Protein modification > S-nitrosylation (4):
Oeu024026.1 Oeu026801.1 Oeu030409.1 Oeu030606.1

Protein modification > S-glutathionylation (37):
Oeu001097.1, Oeu003992.1, Oeu008497.1, Oeu009079.1, Oeu012162.1, Oeu015444.1, Oeu015445.1, Oeu016004.1, Oeu018635.2, Oeu021046.1, Oeu021051.1, Oeu021054.1, Oeu021118.1, Oeu021628.1, Oeu023438.1, Oeu029263.1, Oeu030977.1, Oeu031298.1, Oeu034815.1, Oeu036328.1, Oeu039245.1, Oeu040872.1, Oeu044474.1, Oeu044780.1, Oeu047469.1,
Oeu047470.1, Oeu050238.1, Oeu052099.1, Oeu052801.1, Oeu054612.1, Oeu054947.1, Oeu057563.1, Oeu057565.1, Oeu058902.1, Oeu058904.1, Oeu062898.1, Oeu064852.1

Protein modification > hydroxylation (10):
Oeu012553.1, Oeu013279.1, Oeu014024.1, Oeu027760.1, Oeu028434.1, Oeu034478.1, Oeu039719.1, Oeu039862.1, Oeu040597.1, Oeu054181.1

Identifier: 18
Child terms with annotated genes: Protein modification > glycosylation (88); Protein modification > methylation (5); Protein modification > targeting peptide maturation (50); Protein modification > cysteine disulfide formation (23); Protein modification > protein folding (58); Protein modification > acetylation (14); Protein modification > lipidation (33); Protein modification > phosphorylation (1300); Protein modification > ADP-ribosylation (5); Protein modification > tyrosine sulfation (4); Protein modification > S-nitrosylation (4); Protein modification > S-glutathionylation (37); Protein modification > hydroxylation (10)
